Organism: Leptospira hartskeerlii. Proteins placed by automatic annotation (unreviewed entries).

Member: glucose-6-phosphate isomerase (EC 5.3.1.9). Genes: pgi (CH357_05100, A0A2M9XGT8)
  alpha-D-glucose 6-phosphate = beta-D-fructose 6-phosphate [RHEA:11816]
Member: triose-phosphate isomerase (EC 5.3.1.1). Genes: tpiA (CH357_12265, A0A2M9XBC1)
  D-glyceraldehyde 3-phosphate = dihydroxyacetone phosphate [RHEA:18585]
Member: phosphoenolpyruvate carboxykinase (ATP) (EC 4.1.1.49). Genes: pckA (CH357_01885, A0A2M9XI14)
  oxaloacetate + ATP = phosphoenolpyruvate + ADP + CO2 [RHEA:18617]

Pathway: gluconeogenesis (carbohydrate biosynthesis) in Leptospira hartskeerlii.
